Target: Hspa12b
Organism: Rattus norvegicus (translated from human by orthology)
Identifier: D3ZVM5

Regulation collected from pathway and interaction resources:
Binding partners, no direction known: A0A0G2K8J9 [HuRI, IntAct; PMID 25416956, 32296183]; A0A8I5ZTU1 [HuRI, IntAct; PMID 25416956, 32296183]; Hspa12a [HINT, HuRI, IntAct; PMID 33961781, 32296183]; Krt31 [HuRI, IntAct; PMID 25416956, 32296183]; Krt33a [HuRI, IntAct; PMID 25416956, 32296183]